LPS lipid A biosynthesis in Aquipseudomonas guryensis

Class: Bacterial outer membrane biogenesis. Proteins placed by automatic annotation (unreviewed entries).

Member: UDP-N-acetylglucosamine diphosphorylase (EC 2.7.7.23); glucosamine-1-phosphate N-acetyltransferase (EC 2.3.1.157). Genes: glmU (H3H45_04860, A0A7W4H2M9)
  N-acetyl-alpha-D-glucosamine 1-phosphate + UTP + H(+) = UDP-N-acetyl-alpha-D-glucosamine + diphosphate [RHEA:13509]
  alpha-D-glucosamine 1-phosphate + acetyl-CoA = N-acetyl-alpha-D-glucosamine 1-phosphate + CoA + H(+) [RHEA:13725]
Member: UDP-3-O-(3-hydroxymyristoyl)glucosamine N-acyltransferase (EC 2.3.1.191). Genes: lpxD (H3H45_12080, A0A7W4DCF9)
  a UDP-3-O-[(3R)-3-hydroxyacyl]-alpha-D-glucosamine + a (3R)-hydroxyacyl-[ACP] = a UDP-2-N,3-O-bis[(3R)-3-hydroxyacyl]-alpha-D-glucosamine + holo-[ACP] + H(+) [RHEA:53836]
Member: lipid-A-disaccharide synthase (EC 2.4.1.182). Genes: lpxB (H3H45_12065, A0A7W4DCA9)
  a lipid X + a UDP-2-N,3-O-bis[(3R)-3-hydroxyacyl]-alpha-D-glucosamine = a lipid A disaccharide + UDP + H(+) [RHEA:67828]
